# Predicted complex KRT14-KRT16-KRT3-KRT6C and others
Organism: Homo sapiens
Complex Portal accession: CPX-18165

Components:
- KRT14 (Keratin, type I cytoskeletal 14, UniProt P02533)
- KRT16 (Keratin, type I cytoskeletal 16, UniProt P08779)
- KRT3 (Keratin, type II cytoskeletal 3, UniProt P12035)
- KRT6C (Keratin, type II cytoskeletal 6C, UniProt P48668)
- KRT76 (Keratin, type II cytoskeletal 2 oral, UniProt Q01546)
- KRT77 (Keratin, type II cytoskeletal 1b, UniProt Q7Z794)
- KRT78 (Keratin, type II cytoskeletal 78, UniProt Q8N1N4)

hu.MAP: huMAP3_14922.1
Evidence: machine learning method evidence used in automatic assertion (ECO:0008004)